UDP-alpha-D-glucuronate biosynthesis in Niastella caeni

Class: Nucleotide-sugar biosynthesis. Proteins placed by automatic annotation (unreviewed entries).

Sub-pathway: UDP-alpha-D-glucuronate from UDP-alpha-D-glucose
Step 1 of 1: UDP-glucose 6-dehydrogenase (EC 1.1.1.22). Genes: FAM09_28130 (A0A4S8HBB3), FAM09_12645 (A0A4S8HUR7)
  UDP-alpha-D-glucose + 2 NAD(+) + H2O = UDP-alpha-D-glucuronate + 2 NADH + 3 H(+) [RHEA:23596]
